Clusters of the STRING functional association network
Organism: Brenneria goodwinii

Oxidoreduction-driven active transmembrane transporter activity, and Respiratory electron transport chain: CPR13908.1, CPR13909.1, CPR13910.1, CPR13911.1, cyoE, CPR14224.1, CPR14408.1, CPR17795.1, nuoA, nuoB, nuoC, CPR18405.1, CPR18407.1, CPR18409.1, nuoH, nuoI, CPR18415.1, nuoK, CPR18419.1, CPR18420.1, nuoN, CPR18848.1, CPR21385.1, CPR21387.1, HycD, CPR21390.1, HyfE, CPR21394.1, hycE, CPR21398.1, CPR21400.1, CPR21402.1, HycI, CPR21409.1, CPR21411.1
Oxidoreduction-driven active transmembrane transporter activity, and Quinone: CPR13908.1, CPR13909.1, CPR13910.1, CPR13911.1, cyoE, CPR17795.1, nuoA, nuoB, nuoC, CPR18405.1, CPR18407.1, CPR18409.1, nuoH, nuoI, CPR18415.1, nuoK, CPR18419.1, CPR18420.1, nuoN, CPR18848.1
Quinone, and Proton-conducting membrane transporter: CPR17795.1, nuoA, nuoB, nuoC, CPR18405.1, CPR18407.1, CPR18409.1, nuoH, nuoI, CPR18415.1, nuoK, CPR18419.1, CPR18420.1, nuoN, CPR18848.1
Quinone, and NADH:ubiquinone oxidoreductase: nuoA, nuoB, CPR18405.1, CPR18407.1, nuoH, CPR18415.1, nuoK, CPR18420.1, nuoN
Cytochrome bo3 ubiquinol oxidase activity: CPR13908.1, CPR13909.1, CPR13910.1, CPR13911.1, cyoE
Large ribosomal subunit, and Nucleotide-binding alpha-beta plait domain superfamily: rplC, rplD, rplW, rplB, rplV
Mixed, incl. Proton-conducting membrane transporter, and Glucose catabolic process: CPR21387.1, HycD, CPR21390.1, HyfE, CPR21394.1, hycE, CPR21398.1, CPR21400.1, CPR21402.1, HycI
Formate dehydrogenase complex, and Proton-conducting membrane transporter: CPR21387.1, HycD, CPR21394.1, hycE, CPR21400.1
Mixed, incl. Endomembrane system, and HxlR-like helix-turn-helix: CPR15270.1, CPR15271.1, CPR15556.1, CPR15558.1, CPR18041.1
Mixed, incl. Coenzyme A transferase, and Carbohydrate-selective porin OprB: CPR13833.1, CPR13834.1, CPR13835.1, CPR17531.1, CPR21211.1, CPR21213.1, CPR21214.1, CPR21216.1, CPR21218.1, CPR21220.1, CPR21224.1
Coenzyme A transferase: CPR13834.1, CPR13835.1, CPR21218.1, CPR21220.1, CPR21224.1
Mixed, incl. AMP-binding enzyme, and Menaquinone biosynthesis: CPR13809.1, menC, menB, menH, menD, menF, AmpG, CPR14105.1, CPR14106.1, CPR14107.1, CPR14108.1, CPR14367.1, CPR14368.1, CPR14585.1, CPR14605.1, CPR14606.1, menA, CPR15541.1, CPR16742.1, CPR17099.1, CPR17100.1, CPR17211.1, CPR17546.1, CPR18891.1, CPR18893.1, CPR18895.1, CPR18898.1, CPR18900.1, CPR18902.1, CPR18904.1, CPR19078.1, CPR19453.1, CPR19574.1, EntE, CPR19577.1, CPR19579.1, CPR19581.1, CPR19583.1, menC-2, CPR20372.1, CPR20887.1, CPR20969.1
AMP-binding enzyme, and Biosynthesis of siderophore group nonribosomal peptides: AmpG, CPR14105.1, CPR14106.1, CPR14107.1, CPR14108.1, CPR14367.1, CPR14368.1, CPR14585.1, CPR14605.1, CPR14606.1, CPR15541.1, CPR16742.1, CPR17211.1, CPR17546.1, CPR18891.1, CPR18893.1, CPR18895.1, CPR18898.1, CPR18900.1, CPR18902.1, CPR18904.1, CPR19078.1, CPR19574.1, EntE, CPR19577.1, CPR19579.1, CPR19581.1, CPR19583.1, CPR20372.1, CPR20887.1, CPR20969.1
AMP-binding enzyme, and Biosynthesis of siderophore group nonribosomal peptides: AmpG, CPR14105.1, CPR14106.1, CPR14107.1, CPR14108.1, CPR14585.1, CPR14605.1, CPR14606.1, CPR15541.1, CPR16742.1, CPR17546.1, CPR18891.1, CPR18893.1, CPR18895.1, CPR18898.1, CPR18900.1, CPR18902.1, CPR18904.1, CPR19078.1, CPR19574.1, EntE, CPR19577.1, CPR19579.1, CPR19581.1, CPR19583.1, CPR20372.1
Phosphopantetheine attachment site, and Biosynthesis of siderophore group nonribosomal peptides: CPR14105.1, CPR14106.1, CPR14107.1, CPR14108.1, CPR14585.1, CPR16742.1, CPR18891.1, CPR18893.1, CPR18895.1, CPR18898.1, CPR18900.1, CPR18902.1, CPR18904.1, CPR19574.1, EntE, CPR19577.1, CPR19579.1, CPR19581.1, CPR19583.1
Condensation domain, and Ketoacyl-synthetase C-terminal extension: CPR14105.1, CPR14106.1, CPR14107.1, CPR14108.1, CPR16742.1, CPR18891.1, CPR18893.1, CPR18895.1, CPR18900.1, CPR18902.1, CPR18904.1
Condensation domain: CPR14105.1, CPR14108.1, CPR16742.1, CPR18891.1, CPR18902.1
Mixed, incl. Isochorismatase activity, and Polyketide synthase, thioesterase domain: CPR18898.1, CPR19574.1, CPR19577.1, CPR19581.1, CPR19583.1
Small ribosomal subunit, and K Homology domain, type 2: rpsB, rpsL, rpsG, rpsJ, CPR16475.1, rpsC, rpsN, rpsH, rpsE, rpsM
Menaquinone biosynthesis: CPR13809.1, menC, menB, menH, menD, menF
Small ribosomal subunit, and K Homology domain, type 2: CPR16475.1, rpsC, rpsH, rpsE, rpsM
Mixed, incl. Fatty acid synthase activity, and Acyl carrier activity: CPR15442.1, CPR15444.1, CPR15446.1, CPR15448.1, CPR15450.1, acpP, CPR15453.1, CPR15454.1, CPR15456.1, CPR15458.1, CPR15460.1, CPR15462.1, CPR15463.1, CPR15465.1, CPR15467.1, CPR15469.1, CPR15471.1, CPR15473.1, CPR15475.1, CPR16681.1, CPR18324.1, CPR19267.1, fabH, CPR19351.1, FabG, acpP-2, CPR19357.1, CPR19808.1, CPR21606.1
Mixed, incl. Fatty acid synthase activity, and Acyl carrier activity: CPR15446.1, CPR15448.1, CPR15450.1, acpP, CPR15454.1, CPR15456.1, CPR15458.1, CPR15460.1, CPR15462.1, CPR15463.1, CPR15465.1, CPR15467.1, CPR15469.1, CPR15471.1, CPR15473.1, CPR15475.1
Mixed, incl. Acyl carrier activity, and HotDog domain superfamily: CPR15446.1, CPR15448.1, CPR15450.1, acpP, CPR15454.1, CPR15456.1, CPR15458.1, CPR15460.1, CPR15462.1, CPR15463.1
Acyl carrier activity, and 3-hydroxyacyl-[acyl-carrier-protein] dehydratase activity: CPR15446.1, CPR15450.1, acpP, CPR15458.1, CPR15462.1
Mixed, incl. Beta-hydroxydecanoyl thiol ester dehydrase, FabA/FabZ, and Beta-ketoacyl synthase: CPR15465.1, CPR15467.1, CPR15469.1, CPR15471.1, CPR15473.1
Fatty acid synthase activity, and Acyl carrier protein (ACP): CPR16681.1, CPR18324.1, CPR19267.1, fabH, CPR19351.1, FabG, acpP-2, CPR19357.1, CPR19808.1, CPR21606.1
Beta-ketoacyl-acyl-carrier-protein synthase III activity, and Acyl transferase domain: CPR16681.1, fabH, CPR19351.1, FabG, CPR19357.1
Mixed, incl. Short-chain dehydrogenase/reductase SDR, and NADPH binding: CPR15594.1, CPR15596.1, CPR18966.1, CPR18968.1, CPR19013.1, CPR19015.1, CPR19017.1, CPR19232.1, CPR19235.1, CPR19610.1, CPR19612.1, CPR19613.1, CPR19614.1
Mixed, incl. Steroid metabolic process, and SnoaL-like domain: CPR15594.1, CPR15596.1, CPR18966.1, CPR18968.1, CPR19013.1, CPR19015.1, CPR19017.1
Mixed, incl. Enoyl-(Acyl carrier protein) reductase, and NADPH binding: CPR19232.1, CPR19235.1, CPR19610.1, CPR19612.1, CPR19613.1, CPR19614.1
Mixed, incl. DeoR C-terminal sensor domain, and Short-chain dehydrogenase/reductase SDR: CPR14216.1, CPR14306.1, CPR14573.1, CPR14816.1, srlA, SrlE, CPR14926.1, CPR14928.1, CPR14930.1, srlR, CPR15658.1, CPR15661.1, CPR15664.1, CPR15666.1, GatC, CPR16297.1, glpG, CPR16302.1, CPR16336.1, CPR16338.1, CPR16927.1, CPR17487.1, CPR17489.1, CPR17491.1, CPR17521.1, CPR17953.1, CPR18456.1, CPR19184.1, CPR19262.1, CPR19487.1, CPR20078.1, CPR20936.1, CPR21203.1
Mixed, incl. DeoR C-terminal sensor domain, and Short-chain dehydrogenase/reductase SDR: CPR14216.1, CPR14306.1, CPR14573.1, CPR14816.1, srlA, SrlE, CPR14926.1, CPR14928.1, CPR14930.1, srlR, CPR15658.1, CPR15661.1, CPR15664.1, CPR15666.1, GatC, CPR16297.1, CPR16336.1, CPR16338.1, CPR16927.1, CPR17521.1, CPR17953.1, CPR18456.1, CPR19184.1, CPR19262.1, CPR19487.1, CPR20078.1, CPR20936.1, CPR21203.1
Mixed, incl. DeoR C-terminal sensor domain, and Acetoin reductase: CPR14216.1, CPR14306.1, CPR14573.1, CPR14816.1, srlA, SrlE, CPR14926.1, CPR14928.1, CPR14930.1, srlR, GatC, CPR16297.1, CPR16927.1, CPR17521.1, CPR17953.1, CPR18456.1, CPR19184.1, CPR19262.1, CPR19487.1, CPR20078.1, CPR20936.1, CPR21203.1
DeoR C-terminal sensor domain, and Acetoin reductase: CPR14216.1, CPR14306.1, CPR14573.1, CPR14816.1, GatC, CPR16297.1, CPR16927.1, CPR17953.1, CPR18456.1, CPR19184.1, CPR19262.1, CPR19487.1, CPR20078.1, CPR20936.1, CPR21203.1
DeoR C-terminal sensor domain: CPR14573.1, CPR16297.1, CPR17953.1, CPR18456.1, CPR20936.1
Acetoin reductase, and Polyol transmembrane transporter activity: CPR14816.1, GatC, CPR16927.1, CPR19487.1, CPR20078.1
Fructose and mannose metabolism: srlA, SrlE, CPR14926.1, CPR14928.1, CPR14930.1
Mixed, incl. CoA-binding, and Serine protease: glpG, CPR16302.1, CPR17487.1, CPR17489.1, CPR17491.1
Mixed, incl. Glycerolipid metabolism, and Alditol phosphate metabolic process: CPR14517.1, plsB, CPR14763.1, CPR15067.1, glpK, CPR15327.1, CPR15329.1, CPR15331.1, uhpT, gpsA, glpT, CPR16184.1, CPR16185.1, glpB, GlpC, GlpD, plsY, CPR19034.1, mgsA, plsX, CPR19374.1, CPR20963.1, CPR20964.1, CPR21360.1, CPR21424.1, CPR21426.1, CPR21427.1
